One subsystem of EMBL GEMs Idiomarina salinarum ISL 52, a genome-scale metabolic model of Idiomarina salinarum ISL 52: 3 reactions and 3 genes.
The model file names no subsystems; reactions are grouped by the subsystem or pathway that their identifiers have in BiGG, VMH, KEGG or MetaCyc, so a group may be only a fragment of its pathway.

- CMP + CTP <-> 2 CDP in the cytosol. Adenylate kinase, encoded by WP_034773960.1.
- CTP + DCMP <-> CDP + DCDP in the cytosol. Adenylate kinase, encoded by WP_034773960.1.
- ATP + H+ + Sulfate -> Adenosine 5'-phosphosulfate + Diphosphate in the cytosol. Sulfate adenylyltransferase (EC 2.7.7.4), encoded by WP_034773682.1 and WP_051985986.1.

Genes: WP_034773960.1, WP_034773682.1, WP_051985986.1

Subsystem: Nucleotides